Organism: Elaeis guineensis
Source: MapMan bin assignment (PLAZA 5.0)

Genes assigned to this bin (5):
p5.00_sc00003_p0146 p5.00_sc00053_p0045 p5.00_sc00121_p0084 p5.00_sc00450_p0007 p5.00_sc00546_p0002

MapMan bin: Solute transport > carrier-mediated transport > DMT superfamily > NST-TPT group > nucleotide sugar transporter (UUAT)
Identifier: 24.2.1.1.11
Parent bin: Solute transport > carrier-mediated transport > DMT superfamily > NST-TPT group
